Fatty acid biosynthesis in Hymenobacter wooponensis

Class: Lipid metabolism. Proteins placed by automatic annotation (unreviewed entries).

Member: beta-ketoacyl-[acyl-carrier-protein] synthase III (EC 2.3.1.180). Genes: fabH (EU557_11320, A0A4Z0MKY3), fabH (EU557_12765, A0A4Z0MN09)
  malonyl-[ACP] + acetyl-CoA + H(+) = 3-oxobutanoyl-[ACP] + CO2 + CoA [RHEA:12080]
Member: 3-oxoacyl-[acyl-carrier-protein] reductase (EC 1.1.1.100). Genes: fabG (EU557_02780, A0A4Z0MUC8)
  a (3R)-hydroxyacyl-[ACP] + NADP(+) = a 3-oxoacyl-[ACP] + NADPH + H(+) [RHEA:17397]
Member: beta-ketoacyl-[acyl-carrier-protein] synthase I (EC 2.3.1.41); beta-ketoacyl-[acyl-carrier-protein] synthase II (EC 2.3.1.179). Genes: fabF (EU557_04530, A0A4Z0MTN1)
  a fatty acyl-[ACP] + malonyl-[ACP] + H(+) = a 3-oxoacyl-[ACP] + holo-[ACP] + CO2 [RHEA:22836]
  (9Z)-hexadecenoyl-[ACP] + malonyl-[ACP] + H(+) = 3-oxo-(11Z)-octadecenoyl-[ACP] + holo-[ACP] + CO2 [RHEA:55040]
Other members. Genes: acpP (EU557_21355, A0A4Z0MF41), accB (EU557_12775, A0A4Z0MMR2), acpP (EU557_04535, A0A4Z0MTA8)
